A KEGG organism pathway
Organism: Mycobacteroides immunogenum (Prokaryotes > Bacteria > Actinomycetota > Mycobacteroides)
Projected from a reference pathway through KEGG orthologs, so not all of it need apply to this organism.

Reaction sequence 1
1) Sulfate <=> Adenylyl sulfate. ATP + Sulfate <=> Diphosphate + Adenylyl sulfate (R00529, EC 2.7.7.4). Catalysed by bifunctional enzyme CysN/CysC: BAB75_08370, BAB75_24000; sulfate adenylyltransferase subunit 1: BAB75_08975; sulfate adenylyltransferase subunit 2: BAB75_08375, BAB75_08980, BAB75_23995.
2) Adenylyl sulfate => 3'-Phosphoadenylyl sulfate. ATP + Adenylyl sulfate <=> ADP + 3'-Phosphoadenylyl sulfate (R00509, EC 2.7.1.25). Catalysed by bifunctional enzyme CysN/CysC: BAB75_08370, BAB75_24000.
3) 3'-Phosphoadenylyl sulfate => Sulfite. Thioredoxin + 3'-Phosphoadenylyl sulfate <=> Thioredoxin disulfide + Sulfite + Adenosine 3',5'-bisphosphate (R02021, EC 1.8.4.8). Catalysed by phosphoadenosine phosphosulfate reductase: BAB75_08985.
4) Sulfite <=> Hydrogen sulfide. Hydrogen sulfide + 3 NADP+ + 3 H2O <=> Sulfite + 3 NADPH + 3 H+ (R00858, EC 1.8.1.2). Catalysed by sulfite reductase (NADPH) flavoprotein alpha-component: BAB75_13115, BAB75_13390, BAB75_13425, BAB75_13645. Alternatively: Hydrogen sulfide + 6 Oxidized ferredoxin + 3 H2O <=> Sulfite + 6 Reduced ferredoxin + 6 H+ (R00859, EC 1.8.7.1). Catalysed by sulfite reductase (ferredoxin): BAB75_08990.

Further reactions
O-Acetyl-L-serine + Hydrogen sulfide => L-Cysteine. O-Acetyl-L-serine + Hydrogen sulfide <=> L-Cysteine + Acetate (R00897, EC 2.5.1.47). Catalysed by cysteine synthase: BAB75_02565.
Thiosulfate => Tetrathionate. 2 Thiosulfate + Decylubiquinone <=> Tetrathionate + Decylubiquinol (R07177, EC 1.8.5.2). Catalysed by thiosulfate dehydrogenase (quinone): BAB75_26730; thiosulfate dehydrogenase (quinone) large subunit: BAB75_10135.
3'-Phosphoadenylyl sulfate => Adenylyl sulfate. 3'-Phosphoadenylyl sulfate + H2O <=> Adenylyl sulfate + Orthophosphate (R00508, EC 3.1.3.7). Catalysed by 3'(2'), 5'-bisphosphate nucleotidase: BAB75_11335; bifunctional oligoribonuclease and PAP phosphatase NrnA: BAB75_16800.
O-Succinyl-L-homoserine + Hydrogen sulfide => Succinate + L-Homocysteine. O-Succinyl-L-homoserine + Hydrogen sulfide <=> L-Homocysteine + Succinate (R01288, EC 2.5.1.48, 2.5.1.-). Catalysed by cystathionine gamma-synthase: BAB75_06530; O-succinylhomoserine sulfhydrylase: BAB75_24290.
Hydrogen sulfide => Polysulfide. n Hydrogen sulfide + n Quinone <=> Polysulfide + n Hydroquinone (R10152, EC 1.8.5.4). Catalysed by sulfide:quinone oxidoreductase: BAB75_26745.
Thiosulfate => Sulfite. Thiosulfate + Cyanide ion <=> Sulfite + Thiocyanate (R01931, EC 2.8.1.1). Catalysed by thiosulfate/3-mercaptopyruvate sulfurtransferase: BAB75_00645, BAB75_04360, BAB75_20825.
L-Homoserine => O-Succinyl-L-homoserine. Succinyl-CoA + L-Homoserine <=> CoA + O-Succinyl-L-homoserine (R01777, EC 2.3.1.46). Catalysed by homoserine O-acetyltransferase/O-succinyltransferase: BAB75_21070.
Alkanesulfonate => Sulfite. Alkanesulfonate + Reduced FMN + Oxygen <=> Aldehyde + FMN + Sulfite + H2O (R07210, EC 1.14.14.5). Catalysed by alkanesulfonate monooxygenase: BAB75_11885, BAB75_20240.
Dimethyl sulfone => Methanesulfonic acid. Dimethyl sulfone + 2 Reduced FMN + 2 Oxygen <=> Methanesulfonic acid + Formaldehyde + 2 FMN + 2 H2O (R10203, EC 1.14.14.35). Catalysed by dimethylsulfone monooxygenase: BAB75_05655.
Methanesulfonic acid => Sulfite. Methanesulfonic acid + Reduced FMN + Oxygen <=> FMN + Sulfite + H2O + Formaldehyde (R10206, EC 1.14.14.34, 1.14.14.5). Catalysed by alkanesulfonate monooxygenase: BAB75_11885, BAB75_20240.

Other genes on the map
BAB75_08945: sulfate ABC transporter substrate-binding protein [K23163]
BAB75_25220: sulfate transporter subunit [K23163]
BAB75_08950: sulfate ABC transporter permease subunit CysT [K02046]
BAB75_08955: sulfate ABC transporter permease subunit CysW [K02047]
BAB75_08960: sulfate ABC transporter ATP-binding protein [K02045; EC 7.3.2.3]
BAB75_11670: glycine/betaine ABC transporter substrate-binding protein [K15551]
BAB75_11665: ABC transporter permease [K15552]
BAB75_11675: ABC transporter [K10831; EC 7.6.2.7]
BAB75_11880: ABC transporter substrate-binding protein [K15553]
BAB75_11995: ABC transporter substrate-binding protein [K15553]
BAB75_11870: ABC transporter permease [K15554]
BAB75_12000: ABC transporter permease [K15554]
BAB75_11875: sulfonate ABC transporter ATP-binding protein [K15555; EC 7.6.2.14]
BAB75_12005: nitrate ABC transporter ATP-binding protein [K15555; EC 7.6.2.14]

Name of this pathway: Sulfur metabolism - Mycobacteroides immunogenum
KEGG pathway miz00920
Class: Metabolism > Energy metabolism

Modules complete in this genome
Assimilatory sulfate reduction, sulfate => H2S (M00176)
